Organism: Lupinus albus
Source: MapMan bin assignment (PLAZA 5.0)

Genes assigned to this bin (3):
- Lalb_Chr14g0374811
- Lalb_Chr22g0350161
- Lalb_Chr24g0394441

MapMan bin: Nucleotide metabolism > pyrimidines > de novo biosynthesis > carbamoyl phosphate synthetase heterodimer > large subunit
Identifier: 6.2.1.1.1
Parent bin: Nucleotide metabolism > pyrimidines > de novo biosynthesis > carbamoyl phosphate synthetase heterodimer
